Prephenate biosynthesis in Allochromatium warmingii

Class: Metabolic intermediate biosynthesis. Proteins placed by automatic annotation (unreviewed entries).

Sub-pathway: prephenate from chorismate
Step 1 of 1: chorismate mutase (EC 5.4.99.5); prephenate dehydratase (EC 4.2.1.51). Genes: SAMN05421644_12643 (A0A1H3GRB2)
  chorismate = prephenate [RHEA:13897]
  prephenate + H(+) = 3-phenylpyruvate + CO2 + H2O [RHEA:21648]
